Organism: Cannabis sativa
Source: PlantRegMap
Method: promoter scan with the factor's binding motif, no further support

Genes with the motif in their promoter (728):
PK24355.1, PK14388.1_2, PK08358.1_2, PK10459.1_4, PK14084.1, PK21535.1_2, PK11833.1, PK04958.1_2, PK07189.1_2, PK05839.1_2, PK21155.2_2, PK01875.1, PK04066.1_3, PK17908.1_2, PK11049.5_2, PK17748.2_3, PK04748.1_3, PK26195.1, PK18658.1_2, PK16218.1, PK18096.1_3, PK02357.1, PK26068.1_2, PK26073.1_2, PK09462.1,
PK13122.1, PK02677.6_2, PK08401.2, PK16297.1, PK06770.1, PK08584.2_4, PK25467.1, PK02324.1_3, PK10900.8_2, PK17235.1, PK23085.1_2, PK13578.1, PK20612.2, PK08599.2_4, PK25523.1, PK28920.1, PK19734.1, PK10382.1, PK28631.1, PK17849.1_3, PK26296.1_2, PK01616.1_3, PK21201.1_3, PK01618.5, PK03808.1_2,
PK14807.4_2, PK05871.1_3, PK03705.1, PK22852.1, PK04384.3, PK25243.1, PK17707.1_40, PK07844.1, PK17750.1_2, PK14009.1_2, PK21199.1_4, PK29206.1, PK02506.4_2, PK10613.2, PK12509.1, PK01123.2, PK05545.2_3, PK16107.1_3, PK11550.1, PK29750.1, PK17369.1_2, PK24508.1_3, PK16250.2_3, PK04479.1_6, PK10953.3_2,
PK10539.1_3, PK02677.5_2, PK29576.1, PK18375.1_2, PK03200.2, PK05857.1_2, PK02593.1, PK26144.1, PK26946.1, PK13366.1_2, PK20027.1, PK07656.1, PK05588.3, PK07450.3_2, PK08232.3, PK10953.4_2, PK00711.2_3, PK16250.4_3, PK17268.1, PK11460.1, PK19714.2, PK22071.1_3, PK06792.2, PK05321.2, PK03487.1,
PK20905.1_2, PK26296.1_3, PK24735.1_3, PK27163.1_2, PK05903.1_2, PK14686.2_4, PK02291.1, PK08401.1, PK06325.1, PK16141.2, PK00977.4, PK25689.1_2, PK21664.1, PK06308.1_2, PK17774.2_2, PK18158.1_2, PK27567.1_6, PK18640.1_8, PK19882.1_3, PK06941.1_3, PK29296.1_2, PK13820.3_2, PK08168.2_2, PK24698.1_3, PK16761.4,
PK24896.1, PK00386.1, PK10953.3, PK04747.1, PK20521.1_4, PK20869.2_2, PK16250.2_48, PK20634.1, PK18640.1_4, PK24378.1, PK25257.1_2, PK01719.3, PK16250.2_37, PK28240.1_2, PK10953.4, PK28920.1_2, PK17748.2_4, PK24871.1, PK04437.1_11, PK10649.3_2, PK17247.1, PK24735.1_7, PK25400.1, PK08308.1_2, PK11661.1,
PK08993.3, PK29597.1, PK23279.1_2, PK13078.1, PK23983.1, PK03440.1, PK23524.4, PK16925.1, PK13799.1, PK13140.1_4, PK17625.1, PK29470.1_2, PK14803.1, PK04443.1_2, PK17832.1_4, PK00881.1_4, PK24311.1, PK03846.2_3, PK17071.1, PK26266.1, PK00709.1, PK16783.1_2, PK17599.1_2, PK10602.1_6, PK14700.1_3,
PK13820.2_4, PK28310.1, PK17739.1, PK02022.1_2, PK25344.1_2, PK05588.2, PK25467.1_2, PK07271.1_3, PK26460.1_2, PK00601.1_3, PK10098.1_4, PK16197.3_2, PK17785.1, PK10775.1_3, PK29264.1, PK11815.1, PK00902.2_2, PK15904.1_2, PK25463.1, PK21760.1, PK19416.1_3, PK17369.8, PK00479.2, PK20443.1, PK01123.1_2,
PK22651.1, PK22739.1_2, PK09033.1, PK02585.1_2, PK14467.1, PK08031.1_2, PK10900.8, PK24671.1_2, PK00479.2_2, PK24735.1_4, PK00881.1_5, PK13213.1_2, PK14070.1_6, PK19655.1, PK03374.5, PK07954.2, PK00551.1, PK21259.2_2, PK08852.3, PK03808.1_3, PK11181.1_2, PK17707.1_48, PK03218.1_3, PK08038.1, PK06286.2,
PK26000.1_6, PK09196.1_2, PK13820.1_4, PK01505.2, PK09830.1, PK11127.1, PK10708.2_2, PK15629.2, PK24926.1, PK07450.3, PK27621.1, PK06574.1, PK08114.1, PK13366.1, PK14009.1_4, PK09721.1, PK07450.1_2, PK22559.1, PK02834.1_3, PK01790.3, PK07450.1, PK19017.2, PK24735.1, PK01790.1_4, PK05598.2_2,
PK08308.1, PK24319.1, PK17030.1_4, PK24604.2, PK03906.1_2, PK01638.1, PK03218.1_2, PK02019.2, PK00458.1, PK16061.1, PK03050.2, PK27927.1, PK09457.1_3, PK25449.1_3, PK28824.1_3, PK09561.1, PK27903.1, PK02677.4_2, PK09901.1_2, PK08906.1_2, PK09807.1, PK12788.1, PK00419.1, PK08422.2_2, PK16250.2_17,
PK08714.1, PK07308.1_2, PK09730.1, PK12602.2, PK17655.2, PK14068.1, PK05074.1, PK09358.1, PK15383.1_2, PK16250.2_10, PK03722.1, PK11507.1_3, PK23507.1, PK00389.1, PK01123.1_3, PK14736.1_2, PK08906.1, PK19352.1, PK05746.1_4, PK03200.1, PK20612.1_2, PK00669.1_2, PK16073.1_15, PK26068.1, PK13626.1_5,
PK17707.1_4, PK12266.1, PK03795.1, PK06041.1, PK18375.1, PK29470.1, PK17748.1_4, PK08491.1_2, PK10649.3, PK09834.1_2, PK09760.1, PK00479.1, PK14101.1, PK10486.1_2, PK28763.1, PK27388.1, PK08599.1_4, PK09033.2, PK23513.1_3, PK00479.1_2, PK26480.1, PK07514.2_2, PK06664.1_2, PK13346.1_3, PK19523.1,
PK13566.2, PK06978.1, PK19625.1, PK23993.1, PK16241.9, PK10239.1_2, PK03228.3_4, PK28091.1_2, PK06806.1_3, PK16152.2, PK05100.1_4, PK22458.2_4, PK03218.1, PK05545.2, PK24009.1, PK01719.2_2, PK11176.3_2, PK02571.1, PK24698.1_2, PK05268.1_3, PK27574.1, PK22660.2_2, PK05598.2, PK27459.1_2, PK08993.2,
PK07381.1, PK03201.2_4, PK07868.1, PK12110.3_2, PK00733.1, PK00367.1_3, PK15738.2_24, PK12567.1_10, PK00019.1, PK22262.1_2, PK22860.1, PK02142.1, PK25991.1, PK24604.1, PK06806.1_4, PK23363.2_2, PK17369.2_3, PK16241.1_3, PK18134.2, PK29481.1, PK19266.1, PK16710.1_3, PK16197.1_2, PK08848.1, PK25577.1,
PK26136.1, PK03777.2, PK11694.1, PK27324.1, PK24671.1, PK06365.2, PK01898.5_2, PK01719.2, PK27324.1_2, PK04860.1_3, PK14381.1_3, PK13651.1_2, PK17673.1, PK26391.1, PK16531.1, PK16250.4_4, PK27331.1, PK05262.1_2, PK26136.1_3, PK01719.3_2, PK01616.1_2, PK22860.1_2, PK23363.1_2, PK25494.1_2, PK06941.1_2,
PK08641.1, PK04437.1_12, PK17982.1_2, PK05176.1_2, PK00344.1_2, PK15019.1_3, PK13971.2, PK02506.2, PK05164.1_3, PK21259.1_2, PK25577.1_2, PK23969.1_2, PK22230.1, PK00977.5, PK10992.2_3, PK06041.1_2, PK13566.3, PK16241.9_2, PK23004.1_4, PK21542.2, PK13290.1, PK16659.1_2, PK05903.1_4, PK08584.1_4, PK08358.1,
PK07381.2, PK05857.1, PK10649.2, PK23173.1, PK27796.1_2, PK18131.2, PK02995.2, PK01949.3, PK19259.1_2, PK04830.1_2, PK13185.1, PK16252.1, PK22429.1_3, PK01509.1, PK25257.1_3, PK10992.1_2, PK09196.1, PK01616.3_2, PK05545.1, PK09730.1_2, PK29518.1_3, PK03151.1_3, PK21501.1, PK27564.1_2, PK10992.1_3,
PK25246.1, PK01965.1, PK28857.1, PK27903.1_2, PK21312.1_6, PK17707.2_2, PK26266.1_2, PK03846.2, PK19017.1, PK21312.1_5, PK07393.1_2, PK21644.1, PK06792.1_2, PK03201.2_3, PK00344.2_2, PK04263.1, PK10649.2_2, PK00280.1, PK10964.1, PK01078.1, PK27564.1, PK06041.2_2, PK15298.1, PK01435.1, PK11037.1,
PK08323.1_3, PK04384.1, PK03224.1_4, PK11657.1, PK00551.2, PK07514.2, PK04816.1_2, PK16250.2_14, PK10081.1, PK28467.1, PK01616.3_3, PK01123.2_2, PK02932.1_10, PK17810.1_4, PK04384.2, PK20869.1_2, PK15561.1_3, PK00806.1, PK04860.1_2, PK09457.1_2, PK13566.2_2, PK04748.2_2, PK27513.1, PK17959.1_2, PK02995.1,
PK04760.1, PK18943.1_4, PK10654.2_2, PK27179.1, PK07740.4_2, PK08741.1_7, PK18626.1, PK16299.1_232, PK01607.1_2, PK11599.1_3, PK29312.1_2, PK14529.1, PK00601.1_2, PK09476.1, PK01505.1, PK05442.1, PK12183.1, PK05998.1, PK13566.3_2, PK20940.1_2, PK12224.1, PK27175.1, PK23626.1, PK16250.2_49, PK08308.1_3,
PK09561.1_2, PK01949.2, PK28018.1, PK06286.1, PK21155.1_2, PK22071.1, PK25246.1_2, PK16313.1_2, PK14803.1_2, PK10520.1_3, PK05122.3, PK03272.1_2, PK28920.1_3, PK27850.1, PK27336.1, PK14729.1, PK10992.2_2, PK19280.1, PK29377.1_2, PK22736.2, PK25916.1, PK11858.4, PK28687.1_3, PK16011.1_2, PK03487.2,
PK26164.1_2, PK23649.1_2, PK21201.1, PK01487.1_264, PK26574.1, PK24745.1, PK01066.1, PK13568.1_4, PK05185.1, PK18820.2, PK05713.1, PK06041.2, PK07868.2, PK02593.1_2, PK16671.1, PK00106.2_2, PK21201.1_2, PK22458.1_4, PK19056.1, PK16250.2_9, PK17748.1_3, PK04811.1, PK23363.3_2, PK13401.1, PK00704.1,
PK29206.1_2, PK07769.1, PK25383.1, PK10812.1, PK25700.1, PK06792.1, PK20039.1_2, PK11599.1_4, PK16073.1_12, PK16783.1_3, PK11037.1_2, PK06303.1, PK08691.1_5, PK25645.1, PK28376.1, PK19652.1, PK28091.1, PK27839.1, PK06286.1_2, PK14363.4, PK29230.1, PK11213.2, PK16250.2_24, PK02297.1, PK18820.1,
PK28372.1, PK20039.1, PK22317.1, PK26000.2, PK06286.2_2, PK04758.1_5, PK11127.2, PK01948.1, PK07740.3_2, PK23983.1_2, PK16028.2, PK15154.1, PK12853.1, PK02506.1_3, PK03460.1, PK19523.1_2, PK14710.1, PK16073.1_20, PK16141.1, PK00881.1, PK05164.1_2, PK03447.1_3, PK11657.1_3, PK10075.2, PK08323.1_2,
PK04659.1_4, PK02661.1, PK25494.1, PK13578.1_2, PK09125.1_2, PK16029.1, PK14803.2, PK13213.1_3, PK18523.1_4, PK08868.1_2, PK09143.1, PK18131.1, PK00733.1_2, PK06614.4_133, PK28824.1_2, PK17810.1_3, PK04610.1_2, PK03298.2, PK15296.1, PK05545.1_3, PK08401.2_2, PK06025.1, PK02077.1, PK05100.2_4, PK12110.4,
PK11507.1, PK06365.1, PK05630.1_4, PK08374.1_2, PK24355.2, PK29377.1, PK17369.2_5, PK07162.1, PK24319.1_2, PK23939.1, PK10032.1_7, PK19294.1, PK16241.3_3, PK16028.1, PK03367.1, PK07684.3, PK08355.1, PK22736.2_2, PK15154.2, PK03536.1, PK26073.1, PK29245.1_3, PK24775.1, PK00155.1_4, PK15031.1,
PK09288.2, PK05588.2_2, PK07308.1, PK24896.1_3, PK19282.1_2, PK11664.1_3, PK14070.1_5, PK24364.1_2, PK14267.1, PK17774.1_2, PK12903.1_2, PK22082.1, PK09057.1_4, PK05903.1, PK09915.1_3, PK10775.1_4, PK19809.1, PK07734.2, PK10836.14_4, PK28833.1_2, PK19714.1, PK10602.1, PK16042.1, PK24290.1_2, PK00423.2,
PK18112.1_2, PK05843.1, PK03413.1_5, PK10459.1_5, PK08026.1, PK14967.1, PK14068.1_2, PK22056.1_4, PK00423.2_2, PK08232.1, PK19720.1, PK15828.1, PK15366.1, PK10746.3, PK14388.1, PK08401.1_2, PK22660.1_3, PK24682.1, PK29377.1_3, PK19409.1_2, PK18543.1, PK11181.1_3, PK25963.1, PK10459.1_2, PK15019.1_2,
PK22362.1, PK10644.1_2, PK08993.1

Regulon: PK12011.1 targets
